Thiamine diphosphate biosynthesis in Hymenobacter aquaticus

Class: Cofactor biosynthesis. Proteins placed by automatic annotation (unreviewed entries).

Sub-pathway: thiamine diphosphate from thiamine phosphate
Step 1 of 1: thiamine-phosphate kinase (EC 2.7.4.16). Genes: thiL (E5K00_01145, A0A4Z0Q439)
  thiamine phosphate + ATP = thiamine diphosphate + ADP [RHEA:15913]
